MapMan bin: Cell division > meiotic recombination > meiotic crossover > RTR Holliday junction dissolution complex > non-catalytic component RMI1
Species: Spirodela polyrhiza
Database: MapMan bin assignment (MapMan store resource 545)
Identifier: 13.3.5.3.3
Parent bin: Cell division > meiotic recombination > meiotic crossover > RTR Holliday junction dissolution complex

Genes assigned to this bin (1):
- spipo4g0056900
